IMP biosynthesis via de novo pathway in Sula dactylatra

Class: Purine metabolism. Proteins placed by automatic annotation (unreviewed entries).

Sub-pathway: 5-amino-1-(5-phospho-D-ribosyl)imidazole from N(2)-formyl-N(1)-(5-phospho-D-ribosyl)glycinamide
Step 2 of 2: phosphoribosylformylglycinamidine cyclo-ligase (EC 6.3.3.1); phosphoribosylamine--glycine ligase (EC 6.3.4.13); phosphoribosylglycinamide formyltransferase 1 (EC 2.1.2.2). Genes: Gart (SULDAC_R05055, A0A851AGB0)
  2-formamido-N(1)-(5-O-phospho-beta-D-ribosyl)acetamidine + ATP = 5-amino-1-(5-phospho-beta-D-ribosyl)imidazole + ADP + phosphate + H(+) [RHEA:23032]
  5-phospho-beta-D-ribosylamine + glycine + ATP = N(1)-(5-phospho-beta-D-ribosyl)glycinamide + ADP + phosphate + H(+) [RHEA:17453]
  N(1)-(5-phospho-beta-D-ribosyl)glycinamide + (6R)-10-formyltetrahydrofolate = N(2)-formyl-N(1)-(5-phospho-beta-D-ribosyl)glycinamide + (6S)-5,6,7,8-tetrahydrofolate + H(+) [RHEA:15053]

Sub-pathway: 5-amino-1-(5-phospho-D-ribosyl)imidazole-4-carboxamide from 5-amino-1-(5-phospho-D-ribosyl)imidazole-4-carboxylate
Step 2 of 2: adenylosuccinate lyase (EC 4.3.2.2). Genes: Adsl (SULDAC_R06248, A0A851A2L0)
  N(6)-(1,2-dicarboxyethyl)-AMP = fumarate + AMP [RHEA:16853]
  (2S)-2-[5-amino-1-(5-phospho-beta-D-ribosyl)imidazole-4-carboxamido]succinate = 5-amino-1-(5-phospho-beta-D-ribosyl)imidazole-4-carboxamide + fumarate [RHEA:23920]

Sub-pathway: IMP from 5-formamido-1-(5-phospho-D-ribosyl)imidazole-4-carboxamide
Step 1 of 1: IMP cyclohydrolase (EC 3.5.4.10); phosphoribosylaminoimidazolecarboxamide formyltransferase (EC 2.1.2.3). Genes: Atic (SULDAC_R12883, A0A850ZY44)
  IMP + H2O = 5-formamido-1-(5-phospho-D-ribosyl)imidazole-4-carboxamide [RHEA:18445]
  (6R)-10-formyltetrahydrofolate + 5-amino-1-(5-phospho-beta-D-ribosyl)imidazole-4-carboxamide = 5-formamido-1-(5-phospho-D-ribosyl)imidazole-4-carboxamide + (6S)-5,6,7,8-tetrahydrofolate [RHEA:22192]
  10-formyldihydrofolate + 5-amino-1-(5-phospho-beta-D-ribosyl)imidazole-4-carboxamide = 5-formamido-1-(5-phospho-D-ribosyl)imidazole-4-carboxamide + 7,8-dihydrofolate [RHEA:59144]

Not placed at a step:
Other members. Genes: Airc (SULDAC_R10290, A0A851AMT6)
